Histidine metabolism - Dokdonia sp. 4H-3-7-5
KEGG pathway kdi00340
Organism: Dokdonia sp. 4H-3-7-5 (Prokaryotes > Bacteria > Bacteroidota > Dokdonia)
Derived from the reference map by orthology, which does not show that the pathway is active here.
Class: Metabolism > Amino acid metabolism

[Histidine biosynthesis, PRPP => histidine (module M00026, complete in this genome)]
1) 5-Phospho-alpha-D-ribose 1-diphosphate <=> 1-(5-Phospho-D-ribosyl)-ATP. 1-(5-Phospho-D-ribosyl)-ATP + Diphosphate <=> ATP + 5-Phospho-alpha-D-ribose 1-diphosphate (R01071, EC 2.4.2.17). Catalysed by ATP phosphoribosyltransferase: Krodi_2556.
2) 1-(5-Phospho-D-ribosyl)-ATP => Phosphoribosyl-AMP. 1-(5-Phospho-D-ribosyl)-ATP + H2O <=> Phosphoribosyl-AMP + Diphosphate (R04035, EC 3.6.1.31). Catalysed by phosphoribosyl-AMP cyclohydrolase / phosphoribosyl-ATP pyrophosphohydrolase: Krodi_2471.
3) Phosphoribosyl-AMP => 5-(5-Phospho-D-ribosylaminoformimino)-1-(5-phosphoribosyl)-imidazole-4-carboxamide. Phosphoribosyl-AMP + H2O <=> 5-(5-Phospho-D-ribosylaminoformimino)-1-(5-phosphoribosyl)-imidazole-4-carboxamide (R04037, EC 3.5.4.19). Catalysed by phosphoribosyl-AMP cyclohydrolase / phosphoribosyl-ATP pyrophosphohydrolase: Krodi_2471.
4) 5-(5-Phospho-D-ribosylaminoformimino)-1-(5-phosphoribosyl)-imidazole-4-carboxamide <=> N-(5'-Phospho-D-1'-ribulosylformimino)-5-amino-1-(5''-phospho-D-ribosyl)-4-imidazolecarboxamide (R04640, EC 5.3.1.16). Catalysed by phosphoribosylformimino-5-aminoimidazole carboxamide ribotide isomerase: Krodi_2561.
5) N-(5'-Phospho-D-1'-ribulosylformimino)-5-amino-1-(5''-phospho-D-ribosyl)-4-imidazolecarboxamide => D-erythro-1-(Imidazol-4-yl)glycerol 3-phosphate. N-(5'-Phospho-D-1'-ribulosylformimino)-5-amino-1-(5''-phospho-D-ribosyl)-4-imidazolecarboxamide + L-Glutamine <=> D-erythro-1-(Imidazol-4-yl)glycerol 3-phosphate + 1-(5'-Phosphoribosyl)-5-amino-4-imidazolecarboxamide + L-Glutamate (R04558, EC 4.3.2.10). Catalysed by imidazole glycerol-phosphate synthase subunit HisF: Krodi_2470; imidazole glycerol-phosphate synthase subunit HisH: Krodi_2560.
6) D-erythro-1-(Imidazol-4-yl)glycerol 3-phosphate => 3-(Imidazol-4-yl)-2-oxopropyl phosphate. D-erythro-1-(Imidazol-4-yl)glycerol 3-phosphate <=> 3-(Imidazol-4-yl)-2-oxopropyl phosphate + H2O (R03457, EC 4.2.1.19). Catalysed by imidazoleglycerol-phosphate dehydratase / histidinol-phosphatase: Krodi_2559.
7) 3-(Imidazol-4-yl)-2-oxopropyl phosphate <=> L-Histidinol phosphate. L-Histidinol phosphate + 2-Oxoglutarate <=> 3-(Imidazol-4-yl)-2-oxopropyl phosphate + L-Glutamate (R03243, EC 2.6.1.9). Catalysed by histidinol-phosphate aminotransferase: Krodi_2558.
8) L-Histidinol phosphate => L-Histidinol. L-Histidinol phosphate + H2O <=> L-Histidinol + Orthophosphate (R03013, EC 3.1.3.15). Catalysed by imidazoleglycerol-phosphate dehydratase / histidinol-phosphatase: Krodi_2559.
9) L-Histidinol => L-Histidinal. L-Histidinol + NAD+ <=> L-Histidinal + NADH + H+ (R03012, EC 1.1.1.23). Catalysed by histidinol dehydrogenase: Krodi_2557.
10) L-Histidinal => L-Histidine. L-Histidinal + H2O + NAD+ <=> L-Histidine + NADH + H+ (R01163, EC 1.1.1.23). Catalysed by histidinol dehydrogenase: Krodi_2557.

[Further reactions]
L-Histidine => Hercynine. L-Histidine + 3 S-Adenosyl-L-methionine + H+ <=> Hercynine + 3 S-Adenosyl-L-homocysteine (R01169, EC 2.1.1.44). Catalysed by L-histidine Nalpha-methyltransferase: Krodi_0782.
Imidazole-4-acetaldehyde => Imidazole-4-acetate. Imidazole-4-acetaldehyde + NAD+ + H2O <=> Imidazole-4-acetate + NADH + H+ (R04065, EC 1.2.1.3). Catalysed by aldehyde dehydrogenase (NAD+): Krodi_0337.
N-Methylhistamine => Methylimidazole acetaldehyde. N-Methylhistamine + H2O + Oxygen <=> Methylimidazole acetaldehyde + Ammonia + Hydrogen peroxide (R04674, EC 1.4.3.4). Catalysed by monoamine oxidase: Krodi_2517.

[Modules complete in this genome]
Histidine biosynthesis, PRPP => histidine (M00026)
